Organism: Bordetella genomosp. 5. Proteins placed by automatic annotation (unreviewed entries).

Sub-pathway: protein N(6)-(lipoyl)lysine from octanoyl-[acyl-carrier-protein]
Step 1 of 2: lipoyl(octanoyl) transferase (EC 2.3.1.181). Genes: lipB (CAL25_00115, A0A261TYV7)
  octanoyl-[ACP] + L-lysyl-[protein] = N(6)-octanoyl-L-lysyl-[protein] + holo-[ACP] + H(+) [RHEA:17665]
Step 2 of 2: lipoyl synthase (EC 2.8.1.8). Genes: lipA (CAL25_00110, A0A261TZP9)
  [[Fe-S] cluster scaffold protein carrying a second [4Fe-4S](2+) cluster] + N(6)-octanoyl-L-lysyl-[protein] + 2 oxidized [2Fe-2S]-[ferredoxin] + 2 S-adenosyl-L-methionine + 4 H(+) = [[Fe-S] cluster scaffold protein] + N(6)-[(R)-dihydrolipoyl]-L-lysyl-[protein] + 4 Fe(3+) + 2 hydrogen sulfide + 2 5'-deoxyadenosine + 2 L-methionine + 2 reduced [2Fe-2S]-[ferredoxin] [RHEA:16585]

Pathway: protein lipoylation via endogenous pathway (protein modification) in Bordetella genomosp. 5.
